Organism: Cryobacterium arcticum PAMC 27867, genome GCF_001679725.1 (Actinomycetota); 7 of 16 orthologous groups of one pathway present.

- RpoA, DNA-directed RNA polymerase, alpha subunit/40 kD subunit (COG0202): PA27867_RS14750 (WP_066597571.1, 329 aa)
- RpoB, DNA-directed RNA polymerase, beta subunit/140 kD subunit (COG0085): PA27867_RS15225 (WP_066597748.1, 1163 aa)
- RpoC, DNA-directed RNA polymerase, beta' subunit/160 kD subunit (COG0086): PA27867_RS15220 (WP_066597746.1, 1298 aa)
- RpoD, DNA-directed RNA polymerase, sigma subunit (sigma70/sigma32) (COG0568): PA27867_RS01240 (WP_066592097.1, 367 aa), PA27867_RS08600 (WP_066595303.1, 444 aa)
- RpoE, DNA-directed RNA polymerase specialized sigma subunit, sigma24 family (COG1595): PA27867_RS02705 (WP_236900810.1, 191 aa), PA27867_RS03505 (WP_066593248.1, 205 aa), PA27867_RS04565 (WP_066599104.1, 296 aa), PA27867_RS06740 (WP_236900859.1, 209 aa), PA27867_RS09525 (WP_208857247.1, 243 aa), PA27867_RS11515 (WP_084021040.1, 223 aa), PA27867_RS11535 (WP_066596487.1, 168 aa), PA27867_RS14265 (WP_066599994.1, 193 aa), PA27867_RS15630 (WP_066597888.1, 69 aa), PA27867_RS18910 (WP_066598591.1, 190 aa)
- RpoZ, DNA-directed RNA polymerase, subunit K/omega (COG1758): PA27867_RS09295 (WP_066595628.1, 85 aa)
- FliA, DNA-directed RNA polymerase specialized sigma subunit (COG1191): PA27867_RS07580 (WP_066594966.1, 302 aa)
Not found in this genome: RpoE (COG3343), RpoEps (COG5503), RpoF (COG1460), RpoN (COG1508), RPB5 (COG2012), RPB7 (COG1095), RPB9 (COG1594), RPB11 (COG1761), RPC10 (COG1996)

Pathway or system: RNA polymerase.
